Vesicle trafficking > endocytic trafficking > ESCRT-mediated sorting > ESCRT-II complex > component VPS36
Olea europaea, MapMan bin assignment (PLAZA 5.0)

Identifier: 22.4.1.2.3
Parent bin: Vesicle trafficking > endocytic trafficking > ESCRT-mediated sorting > ESCRT-II complex

Genes assigned to this bin (1):
- Oeu058668.1
